# Nucleotide metabolism > deoxynucleotides > biosynthesis > ribonucleoside-diphosphate reductase heterodimer

Organism: Schrenkiella parvula
Source: MapMan bin assignment (PLAZA 5.0)

Nucleotide metabolism > deoxynucleotides > biosynthesis > ribonucleoside-diphosphate reductase heterodimer > large subunit (2):
Sp4g00930, Sp7g36500

Nucleotide metabolism > deoxynucleotides > biosynthesis > ribonucleoside-diphosphate reductase heterodimer > small subunit (2):
Sp2g16190, Sp3g21230

Identifier: 6.3.1.1
Parent bin: Nucleotide metabolism > deoxynucleotides > biosynthesis
Child terms with annotated genes: Nucleotide metabolism > deoxynucleotides > biosynthesis > ribonucleoside-diphosphate reductase heterodimer > large subunit (2); Nucleotide metabolism > deoxynucleotides > biosynthesis > ribonucleoside-diphosphate reductase heterodimer > small subunit (2)
